Pathway: Pantothenate and CoA biosynthesis - Pseudarthrobacter oxydans
KEGG pathway pok00770
Organism: Pseudarthrobacter oxydans (Prokaryotes > Bacteria > Actinomycetota > Pseudarthrobacter)
Genes are placed on KEGG's reference pathway by orthology. The organism may not use every step.
Class: Metabolism > Metabolism of cofactors and vitamins

Coenzyme A biosynthesis, pantothenate => CoA (module M00120, complete in this genome)
1) Pantothenate => D-4'-Phosphopantothenate. ATP + Pantothenate <=> ADP + D-4'-Phosphopantothenate (R03018, EC 2.7.1.33). Catalysed by type I pantothenate kinase: coaA (SMD14_14205).
2) D-4'-Phosphopantothenate => (R)-4'-Phosphopantothenoyl-L-cysteine. CTP + D-4'-Phosphopantothenate + L-Cysteine <=> CMP + Diphosphate + (R)-4'-Phosphopantothenoyl-L-cysteine (R04231, EC 6.3.2.5). Catalysed by phosphopantothenoylcysteine decarboxylase / phosphopantothenate---cysteine ligase: coaBC (SMD14_10600).
3) (R)-4'-Phosphopantothenoyl-L-cysteine => Pantetheine 4'-phosphate. (R)-4'-Phosphopantothenoyl-L-cysteine <=> Pantetheine 4'-phosphate + CO2 (R03269, EC 4.1.1.36). Catalysed by phosphopantothenoylcysteine decarboxylase / phosphopantothenate---cysteine ligase: coaBC.
4) Pantetheine 4'-phosphate <=> Dephospho-CoA. ATP + Pantetheine 4'-phosphate <=> Diphosphate + Dephospho-CoA (R03035, EC 2.7.7.3). Catalysed by pantetheine-phosphate adenylyltransferase: coaD (SMD14_12145).
5) Dephospho-CoA => CoA. ATP + Dephospho-CoA <=> ADP + CoA (R00130, EC 2.7.1.24). Catalysed by dephospho-CoA kinase: coaE (SMD14_09685).

Pantothenate biosynthesis, valine/L-aspartate => pantothenate (module M00119, partly present)
1) L-Valine <=> 3-Methyl-2-oxobutanoic acid. L-Valine + 2-Oxoglutarate <=> 3-Methyl-2-oxobutanoic acid + L-Glutamate (R01214, EC 2.6.1.42). Catalysed by branched-chain amino acid aminotransferase: SMD14_12275.
2) 3-Methyl-2-oxobutanoic acid => 2-Dehydropantoate. 5,10-Methylenetetrahydrofolate + 3-Methyl-2-oxobutanoic acid + H2O <=> Tetrahydrofolate + 2-Dehydropantoate (R01226, EC 2.1.2.11). Catalysed by 3-methyl-2-oxobutanoate hydroxymethyltransferase: panB (SMD14_08140).
3) 2-Dehydropantoate <=> (R)-Pantoate. Reaction R02472. No gene is listed for this step.
4) New starting compound: L-Aspartate => beta-Alanine. L-Aspartate <=> beta-Alanine + CO2 (R00489, EC 4.1.1.11). Catalysed by aspartate 1-decarboxylase: panD (SMD14_19045).
5) (R)-Pantoate + beta-Alanine => Pantothenate. ATP + (R)-Pantoate + beta-Alanine <=> AMP + Diphosphate + Pantothenate (R02473, EC 6.3.2.1). Catalysed by pantoate--beta-alanine ligase: panC (SMD14_01465).

Further reactions
  3-Aminopropanal => beta-Alanine. 3-Aminopropanal + NAD+ + H2O <=> beta-Alanine + NADH + H+ (R00904, EC 1.2.1.3). Catalysed by aldehyde dehydrogenase (NAD+): SMD14_00330, SMD14_09275.
  CoA + Apo-[acyl-carrier protein] => Acyl-carrier protein + Adenosine 3',5'-bisphosphate. CoA + Apo-[acyl-carrier protein] <=> Adenosine 3',5'-bisphosphate + Acyl-carrier protein (R01625, EC 2.7.8.7, 2.7.8.-). Catalysed by holo-[acyl-carrier protein] synthase: SMD14_14195; 4'-phosphopantetheinyl transferase: SMD14_07635.
  Pyruvate => (S)-2-Acetolactate. (S)-2-Acetolactate + CO2 <=> 2 Pyruvate (R00226, EC 2.2.1.6). Catalysed by acetolactate synthase I/II/III large subunit: SMD14_00380, SMD14_03405, SMD14_04370, SMD14_08830, SMD14_12325; acetolactate synthase I/III small subunit: ilvN (SMD14_12320).
  (S)-2-Acetolactate => (R)-2,3-Dihydroxy-3-methylbutanoate. (R)-2,3-Dihydroxy-3-methylbutanoate + NADP+ <=> (S)-2-Acetolactate + NADPH + H+ (R04439, EC 1.1.1.86). Catalysed by ketol-acid reductoisomerase: ilvC (SMD14_12315).
  (R)-2,3-Dihydroxy-3-methylbutanoate => 3-Methyl-2-oxobutanoic acid. (R)-2,3-Dihydroxy-3-methylbutanoate <=> 3-Methyl-2-oxobutanoic acid + H2O (R04441, EC 4.2.1.9). Catalysed by dihydroxy-acid dehydratase: ilvD (SMD14_01920), ilvD (SMD14_12330).
  5,6-Dihydrouracil => 3-Ureidopropionate. 5,6-Dihydrouracil + H2O <=> 3-Ureidopropionate (R02269, EC 3.5.2.2). Catalysed by dihydropyrimidinase: SMD14_19740.
  3-Ureidopropionate => beta-Alanine. 3-Ureidopropionate + H2O <=> beta-Alanine + CO2 + Ammonia (R00905, EC 3.5.1.6). Catalysed by beta-ureidopropionase / N-carbamoyl-L-amino-acid hydrolase: SMD14_00995, SMD14_20115.
  Pantetheine => Pantetheine 4'-phosphate. ATP + Pantetheine <=> ADP + Pantetheine 4'-phosphate (R02971, EC 2.7.1.33). Catalysed by type I pantothenate kinase: coaA.
  N-((R)-Pantothenoyl)-L-cysteine => (R)-4'-Phosphopantothenoyl-L-cysteine. ATP + N-((R)-Pantothenoyl)-L-cysteine <=> ADP + (R)-4'-Phosphopantothenoyl-L-cysteine (R04391, EC 2.7.1.33). Catalysed by type I pantothenate kinase: coaA.

Modules complete in this genome
  Valine/isoleucine biosynthesis, pyruvate => valine / 2-oxobutanoate => isoleucine (M00019)
  Coenzyme A biosynthesis, pantothenate => CoA (M00120)
